Pathway: alpha-Linolenic acid metabolism - Opisthorchis viverrini (Southeast Asian liver fluke)
KEGG pathway ovi00592
Organism: Opisthorchis viverrini (Southeast Asian liver fluke) (Eukaryotes > Animals > other Protostomes > Flatworms)
Projected from a reference pathway through KEGG orthologs, so not all of it need apply to this organism.
Only part of this genome's gene assignments is listed here.
Class: Metabolism > Lipid metabolism

## Reactions
- OPC8-CoA => trans-2-Enoyl-OPC8-CoA. OPC8-CoA + FAD <=> trans-2-Enoyl-OPC8-CoA + FADH2 (R07888, EC 1.3.3.6). Catalysed by acyl-CoA oxidase: T265_03586.
- OPC6-CoA => trans-2-Enoyl-OPC6-CoA. OPC6-CoA + FAD <=> trans-2-Enoyl-OPC6-CoA + FADH2 (R07892, EC 1.3.3.6). Catalysed by acyl-CoA oxidase: T265_03586.
- OPC4-CoA => trans-2-Enoyl-OPC4-CoA. OPC4-CoA + FAD <=> trans-2-Enoyl-OPC4-CoA + FADH2 (R07896, EC 1.3.3.6). Catalysed by acyl-CoA oxidase: T265_03586.
- (9Z,12Z,15Z)-Octadecatrienoic acid => Stearidonic acid. (9Z,12Z,15Z)-Octadecatrienoic acid + Reduced acceptor + Oxygen <=> Stearidonic acid + Acceptor + 2 H2O (R07861, EC 1.14.19.-). Catalysed by acyl-CoA 6-desaturase (Delta-6 desaturase): T265_11098, T265_12033.
- Phosphatidylcholine => (9Z,12Z,15Z)-Octadecatrienoic acid. Phosphatidylcholine + H2O <=> 1-Acyl-sn-glycero-3-phosphocholine + (9Z,12Z,15Z)-Octadecatrienoic acid (R07859, EC 3.1.1.4). Catalysed by secretory phospholipase A2: T265_05468, T265_05470.
